One subsystem of Gut microbiome atlas model msp_1245, a genome-scale metabolic model of Parvimonas sp. KA00067 (metagenomic species pangenome msp_1245): 6 reactions.
The model file names no subsystems; reactions are grouped by the subsystem or pathway that their identifiers have in BiGG, VMH, KEGG or MetaCyc, so a group may be only a fragment of its pathway.

1. acetaldehyde:NAD+ oxidoreductase (CoA-acetylating), EC 1.2.1.10
   NAD + CoA + Acetaldehyde => NADH + Acetyl-CoA + H+  (cytosol)

2. L-Phenylalanine:2-oxoglutarate aminotransferase, EC 2.6.1.1, 2.6.1.1, 2.6.1.9, 2.6.1.5, 2.6.1.57, 2.6.1.58, 2.6.1.9
   2-Oxoglutarate + L-Phenylalanine <=> L-Glutamate + Phenylpyruvate  (cytosol)

3. S-Adenosyl-L-methionine:caffeoyl-CoA 3-O-methyltransferase, EC 2.1.1.104
   S-Adenosyl-L-methionine + Caffeoyl-CoA => S-Adenosyl-homocysteine + H+ + Feruloyl-CoA  (cytosol)

4. Phenylpropanoate:NAD+ delta2-oxidoreductase, EC 1.3.1.31
   NADH + H+ + (E)-Cinnamate => NAD + Phenylpropanoate  (cytosol)

5. Phenylglyoxylate:NAD+ oxidoreductase, EC 1.2.1.58
   NAD + CoA + Benzoylformate => NADH + CO2 + Benzoyl-CoA  (cytosol)

6. Phenylacetate:CoA ligase, EC 6.2.1.30
   ATP + CoA + PACT => PPi + AMP + Phenylacetyl-CoA  (cytosol)

Subsystem: Phenylalanine metabolism